# Parathyroid hormone synthesis, secretion and action - Eptesicus fuscus (big brown bat)
KEGG pathway efus04928
Organism: Eptesicus fuscus (big brown bat) (Eukaryotes > Animals > Mammals > Chiroptera)
Derived from the reference map by orthology, which does not show that the pathway is active here.
Class: Organismal Systems > Endocrine system

Parathyroid hormone (PTH) is a key regulator of calcium and phosphorus homeostasis. The principal regulators of PTH secretion are extracellular ionized calcium (Ca2+) and 1,25-dihydroxyvitamin D (1,25(OH)2D3). Under conditions of dietary Ca restriction, a decrement in serum Ca concentration induces release of PTH from the parathyroid gland. PTH acts on bone and kidney to stimulate bone turnover, increase the circulating levels of 1,25(OH)2D3 and calcium and inhibit the reabsorption of phosphate from the glomerular filtrate. This hormone exerts its actions via binding to the PTH/PTH-related peptide receptor (PTH1R). PTH1R primarily activates two sub-types of heterotrimeric Gproteins: Gs and Gq , which in turn regulate the activity of adenylyl cyclases and phospholipase C (PLC) that control the flow of cAMP/PKA and IP/PKC signaling cascades, respectively.

[Interactions and regulation (reference wiring, genes placed by orthology)]
* Calcium cation activates CASR.
* CASR activates GNAI3/GNAI1/GNAI2 and GNA11/129147180 [GNAQ].
* GNAI3/GNAI1/GNAI2 inhibits ADCY1 group (ADCY1, ADCY2, ADCY3, ADCY4, ADCY5, ADCY6, ADCY7, ADCY8, ADCY9).
* ADCY1 group activates 3',5'-Cyclic AMP.
* GNA11/129147180 [GNAQ] activates PLCB1 group (PLCB1, PLCB4, PLCB2, PLCB3).
* PLCB1 group activates D-myo-Inositol 1,4,5-trisphosphate.
* D-myo-Inositol 1,4,5-trisphosphate activates ITPR1/ITPR2/ITPR3.
* GCM1/GCM2 induces expression of 103294607 [PTH]/129151190 [PTH]/129151191 [PTH].
* MAFB induces expression of 103294607 [PTH]/129151190 [PTH]/129151191 [PTH].
* GATA3 induces expression of 103294607 [PTH]/129151190 [PTH]/129151191 [PTH].
* SP1 induces expression of 103294607 [PTH]/129151190 [PTH]/129151191 [PTH].
* FGF23 activates FGFR1.
* FGFR1 binds KL.
* Calcitriol activates VDR.
* VDR represses expression of 103294607 [PTH]/129151190 [PTH]/129151191 [PTH].
* MAPK1/MAPK3 activates EGR1.
* EGR1 represses expression of 103294607 [PTH]/129151190 [PTH]/129151191 [PTH].
* The complex of FGFR1 + KL indirectly activates MAPK1/MAPK3.
* MAPK1/MAPK3 activates SGK1 by phosphorylation.
* MAPK1/MAPK3 indirectly inhibits 103292480 [CYP27B1].
* MAPK1/MAPK3 indirectly activates 103285757 [CYP24A1].
* SGK1 activates WNK4 group (WNK4, WNK1, WNK2, WNK3) and NHERF1 by phosphorylation.
* WNK4 group activates TRPV5 and STK39/OXSR1 by phosphorylation.
* STK39/OXSR1 activates SLC12A3 by phosphorylation.
* Calcium cation activates PRKCA/PRKCB/PRKCG.
* PRKCA/PRKCB/PRKCG activates TRPV5 and NHERF1 by phosphorylation.
* SLC34A2/SLC34A1/SLC34A3 binds NHERF1.
* 103294607 [PTH]/129151190 [PTH]/129151191 [PTH] activates PTH1R.
* PTH1R activates ARRB1/ARRB2, GNA11/129147180 [GNAQ], GNAS/103285922 [GNAS], GNA12/GNA13 and GNAI3/GNAI1/GNAI2.
* PLCB1 group activates Diacylglycerol.
* Diacylglycerol activates PRKCA/PRKCB/PRKCG.
* GNA12/GNA13 activates ARHGEF1/ARHGEF11/AKAP13.
* ARHGEF1/ARHGEF11/AKAP13 activates RHOA/103295254 [RHOA].
* RHOA/103295254 [RHOA] activates PLD1/PLD2.
* GNAS/103285922 [GNAS] activates ADCY1 group.
* 3',5'-Cyclic AMP activates PRKACB/PRKACA.
* PRKACB/PRKACA indirectly activates 103292480 [CYP27B1].
* PRKACB/PRKACA indirectly inhibits 103285757 [CYP24A1] and MEF2A/MEF2C/MEF2D.
* PRKACB/PRKACA activates TRPV5, NHERF1, NACA, CREB1 group (CREB1, ATF2, CREB3, CREB3L1, CREB3L2, CREB3L3, CREB3L4, ATF4, CREB5, ATF6B) and RUNX2 by phosphorylation.
* PRKACB/PRKACA indirectly induces expression of NR4A2.
* NR4A2 induces expression of FGF23.
* MEF2A/MEF2C/MEF2D induces expression of SOST.
* RUNX2 induces expression of MMP13.
* CREB1 group induces expression of TNFSF11, BCL2, CDKN1A and FOS.
* ARRB1/ARRB2 activates ARAF/BRAF/RAF1.
* ARAF/BRAF/RAF1 activates MAP2K1 by phosphorylation.
* MAP2K1 activates MAPK1/MAPK3 by phosphorylation.
* GNAI3/GNAI1/GNAI2 activates MMP14 group (MMP14, MMP15, MMP16, MMP17, MMP24, MMP25).
* MMP14 group activates HBEGF.
* HBEGF activates EGFR.
* EGFR indirectly activates MAPK1/MAPK3.
* PTHLH activates PTH1R.
* The complex of NACA + JUND induces expression of BGLAP and LRP6/LRP5.
* FOS binds RUNX2.

[Genes]
* PLD1 (103286804): phospholipase D1 [K01115; EC 3.1.4.4]
* PLD2 (103299852): phospholipase D2 [K01115; EC 3.1.4.4]
* BCL2 (103303728): apoptosis regulator Bcl-2 isoform X3 [K02161]
* PRKCA (103293119): protein kinase C alpha type isoform X1 [K02677; EC 2.7.11.13]
* LRP6 (103285442): low-density lipoprotein receptor-related protein 6 [K03068]
* LRP5 (103291060): low-density lipoprotein receptor-related protein 5 isoform X1 [K03068]
* NACA (103292442): nascent polypeptide-associated complex subunit alpha [K03626]
* PRKACB (103284158): cAMP-dependent protein kinase catalytic subunit beta [K04345; EC 2.7.11.11]
* PRKACA (103300989): cAMP-dependent protein kinase catalytic subunit alpha isoform X2 [K04345; EC 2.7.11.11]
* GNA12 (103299196): guanine nucleotide-binding protein subunit alpha-12 [K04346]
* EGFR (103294241): epidermal growth factor receptor [K04361; EC 2.7.10.1]
* FGFR1 (103290249): fibroblast growth factor receptor 1 isoform X1 [K04362; EC 2.7.10.1]
* BRAF (103294085): serine/threonine-protein kinase B-raf isoform X2 [K04365; EC 2.7.11.1]
* RAF1 (103295757): RAF proto-oncogene serine/threonine-protein kinase isoform X1 [K04366; EC 2.7.11.1]
* MAP2K1 (103283794): dual specificity mitogen-activated protein kinase kinase 1 isoform X2 [K04368; EC 2.7.12.2]
* MAPK1 (103287001): mitogen-activated protein kinase 1 isoform X1 [K04371; EC 2.7.11.24]
* MAPK3 (103296283): mitogen-activated protein kinase 3 [K04371; EC 2.7.11.24]
* ATF4 (103288848): cyclic AMP-dependent transcription factor ATF-4 [K04374]
* FOS (103283560): protein c-Fos [K04379]
* ARRB1 (103293603): beta-arrestin-1 [K04439]
* ARRB2 (103299847): beta-arrestin-2 [K04439]
* JUND (103299547): transcription factor JunD [K04449]
* ATF2 (103283488): cyclic AMP-dependent transcription factor ATF-2 [K04450]
* MEF2C (103305251): myocyte-specific enhancer factor 2C isoform X2 [K04454]
* 103295254: transforming protein RhoA-like [K04513]
* RHOA (103298865): transforming protein RhoA [K04513]
* PTH1R (103299157): parathyroid hormone/parathyroid hormone-related peptide receptor [K04585]
* CASR (103290741): extracellular calcium-sensing receptor isoform X2 [K04612]
* GNAI3 (103291154): guanine nucleotide-binding protein G(i) subunit alpha-3 [K04630]
* GNAI1 (103293295): guanine nucleotide-binding protein G(i) subunit alpha-1 isoform X1 [K04630]
* GNAI2 (103298642): guanine nucleotide-binding protein G(i) subunit alpha-2 [K04630]
* GNAS (103285782): guanine nucleotide-binding protein G(s) subunit alpha isoform X4 [K04632]
* 103285922: neuroendocrine secretory protein 55-like [K04632]
* 129147180: guanine nucleotide-binding protein G(q) subunit alpha [K04634]
* GNA11 (103294255): guanine nucleotide-binding protein subunit alpha-11 isoform X1 [K04635]
* GNA13 (103293115): guanine nucleotide-binding protein subunit alpha-13 [K04639]
* SP1 (103285347): transcription factor Sp1 isoform X1 [K04684]
* ITPR1 (103300420): inositol 1,4,5-trisphosphate receptor type 1 [K04958]
* ITPR2 (103285158): inositol 1,4,5-trisphosphate receptor type 2 [K04959]
* ITPR3 (103303043): inositol 1,4,5-trisphosphate receptor type 3 [K04960]
* TRPV5 (103297279): transient receptor potential cation channel subfamily V member 5 [K04974]
* 103294607: parathyroid hormone [K05261]
* 129151190: parathyroid hormone-like [K05261]
* 129151191: parathyroid hormone-like [K05261]
* TNFSF11 (103289655): tumor necrosis factor ligand superfamily member 11 [K05473]
* PLCB1 (103285666): 1-phosphatidylinositol 4,5-bisphosphate phosphodiesterase beta-1 [K05858; EC 3.1.4.11]
* PLCB4 (103285667): 1-phosphatidylinositol 4,5-bisphosphate phosphodiesterase beta-4 [K05858; EC 3.1.4.11]
* PLCB2 (103287505): LOW QUALITY PROTEIN: 1-phosphatidylinositol 4,5-bisphosphate phosphodiesterase beta-2 [K05858; EC 3.1.4.11]
* PLCB3 (103302044): 1-phosphatidylinositol 4,5-bisphosphate phosphodiesterase beta-3 [K05858; EC 3.1.4.11]
* CREB1 (103289363): cyclic AMP-responsive element-binding protein 1 isoform X1 [K05870]
* CDKN1A (103295571): cyclin-dependent kinase inhibitor 1 [K06625]
* 103285757: 1,25-dihydroxyvitamin D(3) 24-hydroxylase, mitochondrial [K07436; EC 1.14.15.16]
* 103292480: 25-hydroxyvitamin D-1 alpha hydroxylase, mitochondrial [K07438; EC 1.14.15.18]
* MMP14 (103301531): matrix metalloproteinase-14 isoform X1 [K07763; EC 3.4.24.80]
* MMP13 (103292969): matrix metalloproteinase-13 (collagenase 3) [K07994; EC 3.4.24.-]
* MMP15 (103284539): matrix metalloproteinase-15 (membrane-inserted) [K07995; EC 3.4.24.-]
* MMP16 (103301860): matrix metalloproteinase-16 (membrane-inserted) [K07996; EC 3.4.24.-]
* MMP17 (103300407): matrix metalloproteinase-17 (membrane-inserted) [K07997; EC 3.4.24.-]
* MMP24 (103293344): matrix metalloproteinase-24 (membrane-inserted) [K08002; EC 3.4.24.-]
* MMP25 (103286327): matrix metalloproteinase-25 (membrane-inserted) [K08003; EC 3.4.24.-]
* ADCY1 (103303616): adenylate cyclase type 1 [K08041; EC 4.6.1.1]
* ADCY2 (103305103): adenylate cyclase type 2 [K08042; EC 4.6.1.1]
* ADCY3 (103305553): adenylate cyclase type 3 [K08043; EC 4.6.1.1]
* ADCY4 (103301470): adenylate cyclase type 4 [K08044; EC 4.6.1.1]
* ADCY5 (103298761): adenylate cyclase type 5 [K08045; EC 4.6.1.1]
* ADCY6 (103285248): adenylate cyclase type 6 isoform X1 [K08046; EC 4.6.1.1]
* ADCY7 (103295862): adenylate cyclase type 7 [K08047; EC 4.6.1.1]
* ADCY8 (103302409): adenylate cyclase type 8 [K08048; EC 4.6.1.1]
* ADCY9 (103286155): adenylate cyclase type 9 isoform X1 [K08049; EC 4.6.1.1]
* HBEGF (103286010): proheparin-binding EGF-like growth factor isoform X2 [K08523]
* RXRA (103295987): retinoic acid receptor RXR-alpha isoform X1 [K08524]
* RXRB (103303031): retinoid X receptor beta [K08525]
* RXRG (103296499): retinoid X receptor gamma [K08526]
* VDR (103285233): vitamin D3 receptor [K08539]
* NR4A2 (103283397): nuclear receptor subfamily 4 group A member 2 [K08558]
* STK39 (103283499): STE20/SPS1-related proline-alanine-rich protein kinase [K08835; EC 2.7.11.1]
* OXSR1 (103298151): serine/threonine-protein kinase OSR1 [K08835; EC 2.7.11.1]
* ARAF (103296401): serine/threonine-protein kinase A-Raf [K08845; EC 2.7.11.1]
* WNK4 (103293076): serine/threonine-protein kinase WNK4 [K08867; EC 2.7.11.1]
* WNK1 (103296715): serine/threonine-protein kinase WNK1 isoform X2 [K08867; EC 2.7.11.1]
* WNK2 (103300027): LOW QUALITY PROTEIN: serine/threonine-protein kinase WNK2 [K08867; EC 2.7.11.1]
* WNK3 (103301342): LOW QUALITY PROTEIN: serine/threonine-protein kinase WNK3 [K08867; EC 2.7.11.1]
* MAFB (103301474): transcription factor MAFB [K09036]
* CREB5 (103291632): cyclic AMP-responsive element-binding protein 5 [K09047]
* CREB3 (103286442): cyclic AMP-responsive element-binding protein 3 isoform X1 [K09048]
* CREB3L1 (103290849): cyclic AMP-responsive element-binding protein 3-like protein 1 [K09048]
* CREB3L2 (103294106): cyclic AMP-responsive element-binding protein 3-like protein 2 [K09048]
* CREB3L3 (103294228): cyclic AMP-responsive element-binding protein 3-like protein 3 [K09048]
* CREB3L4 (103298930): cyclic AMP-responsive element-binding protein 3-like protein 4 [K09048]
* ATF6B (103300452): cyclic AMP-dependent transcription factor ATF-6 beta [K09049]
* EGR1 (103286293): early growth response protein 1 [K09203]
* MEF2A (103301945): myocyte-specific enhancer factor 2A isoform X2 [K09260]
* MEF2D (103298861): myocyte-specific enhancer factor 2D isoform X1 [K09262]
* RUNX2 (103296614): runt-related transcription factor 2 [K09278]
* ARHGEF1 (103303218): rho guanine nucleotide exchange factor 1 [K12330]
* ARHGEF11 (103299003): rho guanine nucleotide exchange factor 11 isoform X4 [K12331]
* PDE4B (103284098): cAMP-specific 3',5'-cyclic phosphodiesterase 4B isoform X2 [K13293; EC 3.1.4.53]
* PDE4C (103299577): cAMP-specific 3',5'-cyclic phosphodiesterase 4C isoform X2 [K13293; EC 3.1.4.53]
* PDE4A (103301131): cAMP-specific 3',5'-cyclic phosphodiesterase 4A isoform X1 [K13293; EC 3.1.4.53]
* 103305134: cAMP-specific 3',5'-cyclic phosphodiesterase 4D [K13293; EC 3.1.4.53]
* SGK1 (103305472): serine/threonine-protein kinase Sgk1 isoform X3 [K13302; EC 2.7.11.1]
* NHERF1 (103298313): sodium/hydrogen exchange regulatory cofactor NHE-RF1 [K13365]
* SLC12A3 (103295839): solute carrier family 12 (sodium/chloride transporter), member 3 [K14426]
* SLC34A2 (103284883): solute carrier family 34 (sodium-dependent phosphate cotransporter) [K14683]
* SLC34A1 (103287347): solute carrier family 34 (sodium-dependent phosphate cotransporter) [K14683]
* SLC34A3 (103296108): solute carrier family 34 (sodium-dependent phosphate cotransporter) [K14683]
* KL (103303311): klotho [K14756; EC 3.2.1.31]
* AKAP13 (103299622): A-kinase anchor protein 13 isoform X7 [K16529]
* SOST (103293051): sclerostin [K16834]
* GATA3 (103298595): GATA-binding protein 3 [K17895]
* PRKCB (103296210): protein kinase C beta type isoform X1 [K19662; EC 2.7.11.13]
* PRKCG (103303678): protein kinase C gamma type [K19663; EC 2.7.11.13]
* GCM1 (103283723): chorion-specific transcription factor GCM [K21598]
* GCM2 (103290184): chorion-specific transcription factor GCM [K21598]
* FGF23 (103288115): fibroblast growth factor 23 [K22428]
* PTHLH (103285172): parathyroid hormone-related protein [K22608]
* BGLAP (103298869): osteocalcin [K22609]
